# Photosynthesis > photophosphorylation > photosystem II > PS-II complex

Organism: Petunia axillaris
Source: MapMan bin assignment (PLAZA 5.0)

Photosynthesis > photophosphorylation > photosystem II > PS-II complex > reaction center complex (2):
Peaxi162Scf00395g00711, Peaxi162Scf00413g00823

Photosynthesis > photophosphorylation > photosystem II > PS-II complex > component PsbTn (3):
Peaxi162Scf00032g00063 Peaxi162Scf00004g00263 Peaxi162Scf00032g00064

Photosynthesis > photophosphorylation > photosystem II > PS-II complex > component PsbW (6):
Peaxi162Scf01099g00035, Peaxi162Scf01311g00015, Peaxi162Scf01311g00019, Peaxi162Scf01311g00120, Peaxi162Scf01311g00122, Peaxi162Scf15014g00002

Photosynthesis > photophosphorylation > photosystem II > PS-II complex > component PsbX (3):
Peaxi162Scf00101g00142, Peaxi162Scf00724g00052, Peaxi162Scf00928g00002

Photosynthesis > photophosphorylation > photosystem II > PS-II complex > component PsbY (2):
Peaxi162Scf00128g00628, Peaxi162Scf00797g00002

Photosynthesis > photophosphorylation > photosystem II > PS-II complex > oxygen-evolving center (OEC) extrinsic components (5):
Peaxi162Scf00019g00219, Peaxi162Scf00535g00528, Peaxi162Scf00359g01218, Peaxi162Scf00589g00517, Peaxi162Scf00082g01216

Photosynthesis > photophosphorylation > photosystem II > PS-II complex > component PsbH (2):
Peaxi162Scf00299g10016, Peaxi162Scf00527g00037

Photosynthesis > photophosphorylation > photosystem II > PS-II complex > component PsbJ (3):
Peaxi162Scf00003g04743, Peaxi162Scf00014g00257, Peaxi162Scf00289g00059

Photosynthesis > photophosphorylation > photosystem II > PS-II complex > component PsbK (1):
Peaxi162Scf00219g00034

Photosynthesis > photophosphorylation > photosystem II > PS-II complex > component PsbR (2):
Peaxi162Scf00006g00149, Peaxi162Scf00232g01129

Identifier: 1.1.1.2
Parent bin: Photosynthesis > photophosphorylation > photosystem II
Child terms with annotated genes: Photosynthesis > photophosphorylation > photosystem II > PS-II complex > reaction center complex (2); Photosynthesis > photophosphorylation > photosystem II > PS-II complex > component PsbTn (3); Photosynthesis > photophosphorylation > photosystem II > PS-II complex > component PsbW (6); Photosynthesis > photophosphorylation > photosystem II > PS-II complex > component PsbX (3); Photosynthesis > photophosphorylation > photosystem II > PS-II complex > component PsbY (2); Photosynthesis > photophosphorylation > photosystem II > PS-II complex > oxygen-evolving center (OEC) extrinsic components (5); Photosynthesis > photophosphorylation > photosystem II > PS-II complex > component PsbH (2); Photosynthesis > photophosphorylation > photosystem II > PS-II complex > component PsbJ (3); Photosynthesis > photophosphorylation > photosystem II > PS-II complex > component PsbK (1); Photosynthesis > photophosphorylation > photosystem II > PS-II complex > component PsbR (2)
